AGORA2 Cronobacter sakazakii ES15: Selenoamino acid metabolism
Organism: Cronobacter sakazakii ES15
5 reactions and 9 genes.

- H2O + selenomethionine <-> 2-Oxobutanoate + Methaneselenol + Ammonium in the cytosol. Cystathionine Gamma-Lyase (EC 4.4.1.1), encoded by 1138308.5.2849.peg.
- H2O + Se-Adenosylselenohomocysteine -> Adenosine + Selenohomocysteine in the cytosol. Se-Adenosylselenohomocysteine Hydrolase (EC 3.3.1.1), encoded by WP_014728336.1 or WP_014729461.1 or ES15_RS15085.
- Selenohomocysteine + L-serine -> H2O + Selenocystathionine in the cytosol. Selanocystathionine Beta-Synthase (EC 4.2.1.22), encoded by WP_014729391.1 or ES15_RS14335.
- ATP + H2O + Selenide -> AMP + phosphate + Selenophosphate in the cytosol. Selenophosphate Synthase (EC 2.7.9.3), encoded by ES15_RS11590 or glpE.
- Selenophosphate + L-Seryl-tRNA(Sec) -> H+ + phosphate + L-Selenocysteinyl-tRNA(Sec) in the cytosol. selenocysteine synthase (EC 2.9.1.1), encoded by WP_014728812.1.